# 3-Methylcrotonyl-CoA Carboxylase Deficiency Type I (SMP0120662, PW121918)

Organism: Rattus norvegicus
Category: Metabolite Pathway / Disease

## Summary
3-Methylcrotonyl-Coenzyme A Carboxylase Deficiency Type I also called 3-MCC Deficiency is a rare inborn error of metabolism (IEM) and is the result of defective pair of genes. More specifically defects in genes MCCC1 and MCCC2 cause 3-MCC Deficiency. 3-MCC has a very important role in protein metabolism in the body. In particular, the said enzyme is pivotal in one of the many steps which constitute the breakdown of leucine. Mutations in the aforementioned genes leads to a reduction in the activity of 3-MCC. As would naturally be expected, this causes the body to be unable to uptake and breakdown leucine properly. Consequently, this leads to the build up of toxic byproducts which are not processed as the breakdown of leucine is left incomplete. If these toxic byproducts manifest themselves in sufficiently high levels they can be very harmful, damaging the brain and nervous system. Symptoms include recurring episodes of vomiting and diarrhea, lethargy, hypotonia, seizures, and coma.

## Proteins
Medium-chain specific acyl-CoA dehydrogenase, mitochondrial (Acadm, P08503); Acetyl-CoA acetyltransferase, mitochondrial (Acat1, P17764); Short-chain specific acyl-CoA dehydrogenase, mitochondrial (Acads, P15651); Short/branched chain specific acyl-CoA dehydrogenase, mitochondrial (Acadsb, P70584); 2-oxoisovalerate dehydrogenase subunit beta, mitochondrial (Bckdhb, P35738); 2-oxoisovalerate dehydrogenase subunit alpha, mitochondrial (Bckdha, P11960); Enoyl-CoA hydratase, mitochondrial (Echs1, P14604); Branched-chain-amino-acid aminotransferase, cytosolic (Bcat1, P54690); Isovaleryl-CoA dehydrogenase, mitochondrial (Ivd, P12007); Methylcrotonoyl-CoA carboxylase subunit alpha, mitochondrial (Mccc1, Q5I0C3); Methylcrotonoyl-CoA carboxylase beta chain, mitochondrial (Mccc2, Q5XIT9); 3-ketoacyl-CoA thiolase, mitochondrial (Acaa2, P13437); 3-hydroxyisobutyryl-CoA hydrolase, mitochondrial (Hibch, Q5XIE6); 3-hydroxyisobutyrate dehydrogenase, mitochondrial (Hibadh, A1L107); Methylmalonate-semialdehyde dehydrogenase [acylating], mitochondrial (Aldh6a1, Q02253); Aldehyde dehydrogenase, mitochondrial (Aldh2, Q91ZD7); 3-hydroxyacyl-CoA dehydrogenase type-2 (Hsd17b10, Q9QYD4); Dihydrolipoyllysine-residue acetyltransferase component of pyruvate dehydrogenase complex, mitochondrial (Dlat, Q3B7V7); 4-aminobutyrate aminotransferase, mitochondrial (Abat, P50554); Dihydrolipoyl dehydrogenase, mitochondrial (Dld, Q6P6R2); Methylmalonyl CoA epimerase (Mcee, D4A197); Hydroxymethylglutaryl-CoA lyase, mitochondrial (Hmgcl, P97519); Propionyl-CoA carboxylase alpha chain, mitochondrial (Pcca, P14882); Propionyl-CoA carboxylase beta chain, mitochondrial (Pccb, P07633); Methylmalonyl CoA mutase (Mut, D3ZKG1); Aldehyde oxidase 1 (Aox1, Q9R240); Methylglutaconyl-CoA hydratase, mitochondrial (Auh, F1LU71); Hydroxymethylglutaryl-CoA synthase, mitochondrial (Hmgcs2, P22791); Succinyl-CoA:3-ketoacid coenzyme A transferase 1, mitochondrial (Oxct1, B2GV06)

## Metabolites
(S)-3-Hydroxyisobutyric acid; (S)-3-Hydroxyisobutyryl-CoA; (S)-Methylmalonic acid semialdehyde; (S)-beta-Aminoisobutyric acid; 2-Methyl-1-hydroxypropyl-ThPP; 2-Methyl-3-hydroxybutyryl-CoA; 2-Methylacetoacetyl-CoA; 2-Methylbutyryl-CoA; 3-Hydroxy-3-methylglutaryl-CoA; 3-Hydroxyisovaleryl-CoA; 3-Methyl-1-hydroxybutyl-ThPP; 3-Methyl-2-oxovaleric acid; 3-Methylcrotonyl-CoA; 3-Methylglutaconyl-CoA; Acetoacetic acid; Acetoacetyl-CoA; Acetyl-CoA; Adenosine diphosphate; Adenosine triphosphate; Carbon dioxide; Coenzyme A; Dihydrolipoamide; Hydrogen Ion; Hydrogen carbonate; Hydrogen peroxide; Isobutyryl-CoA; Isovaleryl-CoA; Ketoleucine; L-Glutamic acid; L-Isoleucine; L-Leucine; L-Valine; Lipoamide; Methacrylyl-CoA; Methylmalonic acid; NAD; NADH; Oxoglutaric acid; Oxygen; Phosphate; Propionyl-CoA; R-Methylmalonyl-CoA; Reduced electron-transfer flavoprotein; S-(2-Methylbutanoyl)-dihydrolipoamide; S-(2-Methylpropionyl)-dihydrolipoamide-E; S-(3-Methylbutanoyl)-dihydrolipoamide-E; S-Methylmalonyl-CoA; Succinic acid; Succinyl-CoA; Thiamine pyrophosphate; Tiglyl-CoA; Water; electron-transfer flavoprotein; α-Ketoisovaleric acid

## Reactions
1. Oxoglutaric acid + L-Valine => α-Ketoisovaleric acid + L-Glutamic acid; catalyst: Branched-chain-amino-acid aminotransferase, cytosolic (Bcat1); EC 2.6.1.42; in Cytosol
2. Oxoglutaric acid + L-Leucine => Ketoleucine + L-Glutamic acid; catalyst: Branched-chain-amino-acid aminotransferase, cytosolic (Bcat1); EC 2.6.1.42; in Cytosol
3. Oxoglutaric acid + L-Isoleucine => 3-Methyl-2-oxovaleric acid + L-Glutamic acid; catalyst: Branched-chain-amino-acid aminotransferase, cytosolic (Bcat1); EC 2.6.1.42; in Cytosol
4. 3-Hydroxyisovaleryl-CoA => Water + 3-Methylcrotonyl-CoA; catalyst: Enoyl-CoA hydratase, mitochondrial (Echs1); EC 4.2.1.17; in Mitochondrion
5. Oxoglutaric acid + (S)-beta-Aminoisobutyric acid <=> L-Glutamic acid + (S)-Methylmalonic acid semialdehyde; catalyst: 4-aminobutyrate aminotransferase, mitochondrial (Abat); in Mitochondrion
6. NAD + Water + (S)-Methylmalonic acid semialdehyde + Coenzyme A => Propionyl-CoA + Hydrogen carbonate + NADH; catalyst: Methylmalonate-semialdehyde dehydrogenase [acylating], mitochondrial (Aldh6a1); in Mitochondrion
7. Adenosine triphosphate + 3-Methylcrotonyl-CoA + Hydrogen carbonate => 3-Methylglutaconyl-CoA + Adenosine diphosphate; catalyst: Methylcrotonoyl-CoA carboxylase subunit alpha, mitochondrial (Mccc1), Methylcrotonoyl-CoA carboxylase beta chain, mitochondrial (Mccc2); EC 6.4.1.4; in Cytosol
8. Water + 3-Methylglutaconyl-CoA => 3-Hydroxy-3-methylglutaryl-CoA; catalyst: Methylglutaconyl-CoA hydratase, mitochondrial (Auh); EC 4.2.1.18; in Mitochondrion
9. 3-Hydroxy-3-methylglutaryl-CoA => Acetyl-CoA; catalyst: Hydroxymethylglutaryl-CoA lyase, mitochondrial (Hmgcl); EC 4.1.3.4; in Mitochondrion
10. 2 Acetyl-CoA => Acetoacetyl-CoA + Coenzyme A; catalyst: Acetyl-CoA acetyltransferase, mitochondrial (Acat1); EC 2.3.1.9; in Mitochondrion
11. Acetoacetyl-CoA + Water + Acetyl-CoA => Coenzyme A + 3-Hydroxy-3-methylglutaryl-CoA; catalyst: Hydroxymethylglutaryl-CoA synthase, mitochondrial (Hmgcs2); EC 2.3.3.10; in Mitochondrion
12. 3-Hydroxy-3-methylglutaryl-CoA => Acetoacetic acid; catalyst: Hydroxymethylglutaryl-CoA lyase, mitochondrial (Hmgcl); EC 4.1.3.4; in Mitochondrial Matrix
13. Adenosine triphosphate + Propionyl-CoA + Hydrogen carbonate => S-Methylmalonyl-CoA + Adenosine diphosphate + Phosphate; catalyst: Propionyl-CoA carboxylase alpha chain, mitochondrial (Pcca), Propionyl-CoA carboxylase beta chain, mitochondrial (Pccb); EC 6.4.1.3; in Mitochondrion
14. S-Methylmalonyl-CoA => R-Methylmalonyl-CoA; catalyst: Methylmalonyl CoA epimerase (Mcee); EC 5.1.99.1; in Mitochondrion
15. R-Methylmalonyl-CoA => Succinyl-CoA; catalyst: Methylmalonyl-CoA mutase, mitochondrial (Mut); EC 5.4.99.2; in Mitochondrion
16. Succinyl-CoA + Acetoacetic acid => Acetoacetyl-CoA + Succinic acid; catalyst: Succinyl-CoA:3-ketoacid coenzyme A transferase 1, mitochondrial (Oxct1); EC 2.8.3.5; in Mitochondrion
17. Water + (S)-Methylmalonic acid semialdehyde + Oxygen => Methylmalonic acid + Hydrogen peroxide; catalyst: Aldehyde oxidase 1 (Aox1); in Mitochondrion
18. Methylmalonic acid => R-Methylmalonyl-CoA; in Mitochondrion
19. NAD + Water + (S)-Methylmalonic acid semialdehyde => Methylmalonic acid + NADH; catalyst: Aldehyde dehydrogenase, mitochondrial (Aldh2); EC 1.2.1.3; in Mitochondrion
20. 3-Methyl-2-oxovaleric acid + Thiamine pyrophosphate => Carbon dioxide + 2-Methyl-1-hydroxypropyl-ThPP; catalyst: 2-oxoisovalerate dehydrogenase (Bckdha, Bckdhb); EC 1.2.4.4; in Mitochondrion
21. 2-Methyl-1-hydroxypropyl-ThPP => S-(2-Methylpropionyl)-dihydrolipoamide-E; catalyst: 2-oxoisovalerate dehydrogenase subunit alpha, mitochondrial (Bckdha), 2-oxoisovalerate dehydrogenase subunit beta, mitochondrial (Bckdhb); EC 1.2.4.4; in Mitochondrial Matrix
22. Coenzyme A + S-(2-Methylpropionyl)-dihydrolipoamide-E => Isobutyryl-CoA + Dihydrolipoamide; catalyst: Dihydrolipoyllysine-residue acetyltransferase component of pyruvate dehydrogenase complex, mitochondrial (Dlat); EC 2.3.1.168; in Mitochondrion
23. Dihydrolipoamide [Mitochondrion] + NAD [Mitochondrion] => Lipoamide [Mitochondrion] + NADH [Mitochondrial Matrix] + Hydrogen Ion [Mitochondrion]; catalyst: Dihydrolipoyl dehydrogenase E3 (Dld) in Mitochondrial Matrix; EC 1.8.1.4
24. Lipoamide + 2-Methyl-1-hydroxypropyl-ThPP => Thiamine pyrophosphate + S-(2-Methylbutanoyl)-dihydrolipoamide; catalyst: 2-oxoisovalerate dehydrogenase subunit alpha, mitochondrial (Bckdha), 2-oxoisovalerate dehydrogenase subunit beta, mitochondrial (Bckdhb); EC 1.2.4.4; in Cytosol
25. Ketoleucine + Thiamine pyrophosphate => Carbon dioxide + 3-Methyl-1-hydroxybutyl-ThPP; catalyst: 2-oxoisovalerate dehydrogenase (Bckdha, Bckdhb); EC 1.2.4.4; in Mitochondrion
26. 3-Methyl-1-hydroxybutyl-ThPP + Lipoamide => S-(3-Methylbutanoyl)-dihydrolipoamide-E; catalyst: 2-oxoisovalerate dehydrogenase subunit alpha, mitochondrial (Bckdha), 2-oxoisovalerate dehydrogenase subunit beta, mitochondrial (Bckdhb); EC 1.2.4.4; in Mitochondrial Matrix
27. S-(3-Methylbutanoyl)-dihydrolipoamide-E + Coenzyme A => Isovaleryl-CoA + Dihydrolipoamide; catalyst: Dihydrolipoyllysine-residue acetyltransferase component of pyruvate dehydrogenase complex, mitochondrial (Dlat); EC 2.3.1.168; in Mitochondrion
28. electron-transfer flavoprotein + Isovaleryl-CoA => Reduced electron-transfer flavoprotein + 3-Methylcrotonyl-CoA; catalyst: Isovaleryl-CoA dehydrogenase, mitochondrial (Ivd); EC 1.3.8.4; in Mitochondrion
29. electron-transfer flavoprotein + Isovaleryl-CoA <=> Reduced electron-transfer flavoprotein + 3-Methylcrotonyl-CoA; catalyst: Medium-chain specific acyl-CoA dehydrogenase, mitochondrial (Acadm); EC 1.3.8.7; in Mitochondrion
30. 3-Methyl-1-hydroxybutyl-ThPP + 2-Methyl-1-hydroxypropyl-ThPP => Thiamine pyrophosphate; catalyst: 2-oxoisovalerate dehydrogenase subunit beta, mitochondrial (Bckdhb), 2-oxoisovalerate dehydrogenase subunit alpha, mitochondrial (Bckdha); EC 1.2.4.4; in Mitochondrial Matrix
31. α-Ketoisovaleric acid + Thiamine pyrophosphate => Carbon dioxide + 2-Methyl-1-hydroxypropyl-ThPP; catalyst: 2-oxoisovalerate dehydrogenase (Bckdha, Bckdhb); EC 1.2.4.4; in Cytosol
32. Coenzyme A + S-(2-Methylbutanoyl)-dihydrolipoamide => 2-Methylbutyryl-CoA + Dihydrolipoamide; catalyst: Dihydrolipoyllysine-residue acetyltransferase component of pyruvate dehydrogenase complex, mitochondrial (Dlat); EC 2.3.1.168; in Mitochondrion
33. 2-Methylbutyryl-CoA + electron-transfer flavoprotein <=> Tiglyl-CoA + Reduced electron-transfer flavoprotein; catalyst: Medium-chain specific acyl-CoA dehydrogenase, mitochondrial (Acadm); EC 1.3.8.7; in Mitochondrion
34. Water + Tiglyl-CoA => 2-Methyl-3-hydroxybutyryl-CoA; catalyst: Enoyl-CoA hydratase, mitochondrial (Echs1); EC 4.2.1.17; in Mitochondrion
35. NAD + 2-Methyl-3-hydroxybutyryl-CoA <=> 2-Methylacetoacetyl-CoA + NADH; catalyst: 3-hydroxyacyl-CoA dehydrogenase type-2 (Hsd17b10); in Mitochondrion
36. Coenzyme A + 2-Methylacetoacetyl-CoA => Propionyl-CoA + Acetyl-CoA; catalyst: 3-ketoacyl-CoA thiolase, mitochondrial (Acaa2); EC 2.3.1.16; in Mitochondrion
37. 2-Methylbutyryl-CoA + electron-transfer flavoprotein => Tiglyl-CoA + Reduced electron-transfer flavoprotein; catalyst: Short-chain specific acyl-CoA dehydrogenase, mitochondrial (Acads), Short/branched chain specific acyl-CoA dehydrogenase, mitochondrial (Acadsb); EC 1.3.8.1; in Mitochondrion
38. Lipoamide => S-(2-Methylpropionyl)-dihydrolipoamide-E; catalyst: 2-oxoisovalerate dehydrogenase subunit alpha, mitochondrial (Bckdha), 2-oxoisovalerate dehydrogenase subunit beta, mitochondrial (Bckdhb); EC 1.2.4.4; in Mitochondrial Matrix
39. Isobutyryl-CoA + electron-transfer flavoprotein => Reduced electron-transfer flavoprotein + Methacrylyl-CoA; catalyst: Short/branched chain specific acyl-CoA dehydrogenase, mitochondrial (Acadsb), Short-chain specific acyl-CoA dehydrogenase, mitochondrial (Acads); EC 1.3.8.1; in Mitochondrion
40. Water + Methacrylyl-CoA => (S)-3-Hydroxyisobutyryl-CoA; catalyst: Enoyl-CoA hydratase, mitochondrial (Echs1); EC 4.2.1.17; in Mitochondrion
41. Water + (S)-3-Hydroxyisobutyryl-CoA => Coenzyme A + (S)-3-Hydroxyisobutyric acid; catalyst: 3-hydroxyisobutyryl-CoA hydrolase, mitochondrial (Hibch); EC 3.1.2.4; in Mitochondrion
42. NAD + (S)-3-Hydroxyisobutyric acid => (S)-Methylmalonic acid semialdehyde + Hydrogen Ion + NADH; catalyst: 3-hydroxyisobutyrate dehydrogenase, mitochondrial (Hibadh), Enoyl-CoA hydratase, mitochondrial (Echs1); EC 1.1.1.31; in Mitochondrion
43. Isobutyryl-CoA + electron-transfer flavoprotein <=> Reduced electron-transfer flavoprotein + Methacrylyl-CoA; catalyst: Medium-chain specific acyl-CoA dehydrogenase, mitochondrial (Acadm); EC 1.3.8.7; in Mitochondrion

## Linked pathways
Pyrimidine Metabolism (SMP0000046) via (S)-beta-Aminoisobutyric acid; Citric Acid Cycle (SMP0000057) via Acetyl-CoA, Succinyl-CoA; Propanoate Metabolism (SMP0000016) via Propionyl-CoA

## References
PMID 11181649, PMID 15057822, PMID 1390893, PMID 7841205, PMID 2822716, PMID 16396499, PMID 22673903, PMID 15489334